Pathway: Thiamine metabolism - Dermatophagoides farinae (American house dust mite)
KEGG pathway dfr00730
Organism: Dermatophagoides farinae (American house dust mite) (Eukaryotes > Animals > other Arthropods > Chelicerates)
Projected from a reference pathway through KEGG orthologs, so not all of it need apply to this organism.
Only part of this genome's gene assignments is listed here.
Class: Metabolism > Metabolism of cofactors and vitamins

## Reactions
* Thiamin monophosphate => Thiamine. Thiamin monophosphate + H2O <=> Thiamine + Orthophosphate (R02135, EC 3.1.3.1, 3.1.3.2). Catalysed by alkaline phosphatase: 124491603, 124494869, 124495314, 124495694; low molecular weight phosphotyrosine protein phosphatase: 124492242.
* Thiamine => Thiamin diphosphate. ATP + Thiamine <=> AMP + Thiamin diphosphate (R00619, EC 2.7.6.2). Catalysed by thiamine pyrophosphokinase: 124491359.
* Thiamin diphosphate => Thiamin triphosphate. Thiamin diphosphate + ADP <=> Thiamin triphosphate + AMP (R11319, EC 2.7.4.3). Catalysed by adenylate kinase: 124496972, 124499706.
* [Enzyme]-cysteine + L-Cysteine => [Enzyme]-S-sulfanylcysteine. [Enzyme]-cysteine + L-Cysteine <=> [Enzyme]-S-sulfanylcysteine + L-Alanine (R07460, EC 2.8.1.7). Catalysed by cysteine desulfurase: Nfs1 (124493014).
